Siroheme biosynthesis in Phyllobacterium brassicacearum

Class: Porphyrin-containing compound metabolism. Proteins placed by automatic annotation (unreviewed entries).

Sub-pathway: sirohydrochlorin from precorrin-2
Step 1 of 1: precorrin-2 dehydrogenase (EC 1.3.1.76). Genes: cobA (CU102_18195, A0A2P7BJU8), CU102_13045 (A0A2P7BQH9)
  precorrin-2 + NAD(+) = sirohydrochlorin + NADH + 2 H(+) [RHEA:15613]

Not placed at a step:
Other members. Genes: cobA (CU102_05950, A0A2P7BU75)
